Glycosylphosphatidylinositol-anchor biosynthesis in Atrichornis clamosus

Class: Glycolipid biosynthesis. Proteins placed by automatic annotation (unreviewed entries).

Member: phosphatidylinositol N-acetylglucosaminyltransferase (EC 2.4.1.198). Genes: Piga (ATRCLA_R07660, A0A852NAC3)
  a 1,2-diacyl-sn-glycero-3-phospho-(1D-myo-inositol) + UDP-N-acetyl-alpha-D-glucosamine = a 6-(N-acetyl-alpha-D-glucosaminyl)-1-(1,2-diacyl-sn-glycero-3-phospho)-1D-myo-inositol + UDP + H(+) [RHEA:14789]
Other members. Genes: Pigu (ATRCLA_R01818, A0A852NGG8), Pigl (ATRCLA_R04086, A0A852NMZ0), Pigf (ATRCLA_R14674, A0A852NNW5), Pigp (ATRCLA_R12408, A0A852NP79), Pigg (ATRCLA_R01465, A0A852NSS8), Pign (ATRCLA_R13206, A0A852NXN0), Pigo (ATRCLA_R06319, A0A852P3B6), Pigc (ATRCLA_R02759, A0A852P3Z3), Pigh (ATRCLA_R02609, A0A852P4L1), Pigk (ATRCLA_R03065, A0A852P5Z3), Pigs (ATRCLA_R04812, A0A852P7V2), Pigx (ATRCLA_R11149, A0A852P8Z5), Pigv (ATRCLA_R11658, A0A852PE67), Pigw (ATRCLA_R10226, A0A852PHH8)
